# Cholesterol metabolism - Oryctolagus cuniculus (rabbit)
KEGG pathway ocu04979
Organism: Oryctolagus cuniculus (rabbit) (Eukaryotes > Animals > Mammals > Lagomorpha)
Projected from a reference pathway through KEGG orthologs, so not all of it need apply to this organism.
Class: Organismal Systems > Digestive system

Cholesterol is an essential component of mammalian cell membranes as well as a precursor of bile acids, vitamin D and steroid hormones. Cholesterol homeostasis in humans is regulated by well-balanced mechanisms of intestinal uptake, endogenous synthesis, transport in lipoprotein particles, and biliary excretion. Its abnormal metabolism can lead to increased risk for various endocrine disorders and cardiovascular diseases.

Interactions and regulation (reference wiring, genes placed by orthology)
* APOC2 activates LPL.
* ABCA1 binds APOA1.
* APOA1 activates LCAT.
* APOC1 activates LCAT.
* APOH activates LPL.
* ANGPTL3/ANGPTL4 inhibits LPL.
* APOA1 binds ABCA1.
* APOC1 inhibits CETP.
* APOB binds SORT1 and LDLR.
* PCSK9 inhibits LDLR by binding.
* LDLRAP1 binds LDLR.
* APOE binds LRP1/LRP2.
* MYLIP ubiquitinates LDLR.
* STARD3 binds VAPA/VAPB.
* STARD3 binds VDAC1 group (VDAC1, VDAC2, VDAC3, 100349506 [VDAC1]).
* VDAC1 group binds TSPO/TSPO2.
* TSPO/TSPO2 binds VDAC1 group.
* VDAC1 group binds STAR.
* SORT1 binds APOB.

Genes
* CYP27A1 (100348736): sterol 26-hydroxylase, mitochondrial [K00488; EC 1.14.15.15]
* CYP7A1 (100328551): cytochrome P450, family 7, subfamily A, polypeptide 1 [K00489; EC 1.14.14.23]
* SOAT1 (100009537): sterol O-acyltransferase 1 [K00637; EC 2.3.1.26]
* SOAT2 (100349393): sterol O-acyltransferase 2 [K00637; EC 2.3.1.26]
* SOAT1 (127493699): sterol O-acyltransferase 1 isoform X1 [K00637; EC 2.3.1.26]
* LCAT (100008978): lecithin-cholesterol acyltransferase [K00650; EC 2.3.1.43]
* LIPA (100338588): lipase A, lysosomal acid type [K01052; EC 3.1.1.13]
* LPL (100340171): lipoprotein lipase [K01059; EC 3.1.1.34]
* APOE (100009337): apolipoprotein E [K04524]
* LRP1 (100009547): prolow-density lipoprotein receptor-related protein 1 isoform X1 [K04550]
* ABCA1 (100356765): ATP binding cassette subfamily [K05641]
* ABCB11 (100008767): ATP binding cassette subfamily [K05664]
* ABCG5 (100350810): ATP binding cassette subfamily G member 5 [K05683]
* ABCG8 (100350554): ATP binding cassette subfamily G member 8 [K05684]
* TSPO (100338710): translocator protein [K05770]
* TSPO2 (100347991): translocator protein 2 [K05770]
* VDAC1 (100008751): voltage dependent anion channel 1 [K05862]
* 100349506: LOW QUALITY PROTEIN: voltage-dependent anion-selective channel protein 1-like [K05862]
* VAPA (100355046): vesicle-associated membrane protein-associated protein A isoform X1 [K06096]
* LRP2 (100346275): LDL receptor related protein 2 [K06233]
* CD36 (100008825): CD36 molecule [K06259]
* APOA1 (100009253): apolipoprotein A-I preproprotein [K08757]
* APOA2 (100339653): apolipoprotein A2 [K08758]
* APOC3 (100342936): apolipoprotein C-III [K08759]
* APOA4 (100328797): apolipoprotein A-IV precursor [K08760]
* PLTP (100008882): phospholipid transfer protein precursor [K08761]
* ANGPTL4 (100339191): angiopoietin like 4 [K08767]
* MYLIP (100344866): E3 ubiquitin-protein ligase MYLIP isoform X1 [K10637; EC 2.3.2.27]
* VAPB (100350714): vesicle-associated membrane protein-associated protein B/C [K10707]
* NPC1 (100008746): NPC intracellular cholesterol transporter 1 precursor [K12385]
* SORT1 (100340764): sortilin [K12388]
* LDLR (100009086): low-density lipoprotein receptor precursor [K12473]
* LDLRAP1 (100342213): low density lipoprotein receptor adapter protein 1 [K12474]
* PCSK9 (100338756): proprotein convertase subtilisin/kexin type 9 [K13050; EC 3.4.21.-]
* NPC2 (100341463): Niemann-Pick C2 protein [K13443]
* SCARB1 (100009590): scavenger receptor class B member 1 [K13885]
* NCEH1 (100341189): neutral cholesterol ester hydrolase 1 [K14349; EC 3.1.1.-]
* APOB (100009101): apolipoprotein B [K14462]
* VDAC2 (100009473): voltage dependent anion channel 2 [K15040]
* VDAC3 (100008752): voltage dependent anion channel 3 [K15041]
* CETP (100327267): cholesteryl ester transfer protein [K16835]
* STAR (100353723): steroidogenic acute regulatory protein, mitochondrial [K16931]
* APOH (100339267): apolipoprotein H [K17305]
* LIPC (100008678): lipase C, hepatic type [K22283; EC 3.1.1.3]
* LIPG (100342293): lipase G, endothelial type [K22284; EC 3.1.1.3]
* APOC1 (100301528): apolipoprotein C-I [K22286]
* APOC2 (103346319): apolipoprotein C-II [K22287]
* ANGPTL3 (100358107): angiopoietin-like 3 [K22288]
* STARD3 (100354978): StAR-related lipid transfer protein 3 [K22291]
